# Phosphatidylinositol signaling system - Lupinus angustifolius (narrow-leaved blue lupine)
KEGG pathway lang04070
Organism: Lupinus angustifolius (narrow-leaved blue lupine) (Eukaryotes > Plants > Eudicots > Pea family)
Genes are placed on KEGG's reference pathway by orthology. The organism may not use every step.
Class: Environmental Information Processing > Signal transduction

Reactions:
  1D-myo-Inositol 3-phosphate => myo-Inositol. 1D-myo-Inositol 3-phosphate + H2O <=> myo-Inositol + Orthophosphate (R01187, EC 3.1.3.25). Catalysed by myo-inositol-1(or 4)-monophosphatase: 109327170; inositol-phosphate phosphatase / L-galactose 1-phosphate phosphatase: 109334908, 109362898; inositol-phosphate phosphatase / L-galactose 1-phosphate phosphatase / histidinol-phosphatase: 109327793.
  myo-Inositol + CDP-diacylglycerol => 1-Phosphatidyl-D-myo-inositol. CDP-diacylglycerol + myo-Inositol <=> CMP + 1-Phosphatidyl-D-myo-inositol (R01802, EC 2.7.8.11). Catalysed by CDP-diacylglycerol--inositol 3-phosphatidyltransferase: 109353393, 109353219, 109325167.
  1-Phosphatidyl-D-myo-inositol => 1,2-Diacyl-sn-glycerol + Inositol 1-phosphate. 1-Phosphatidyl-D-myo-inositol + H2O <=> Inositol 1-phosphate + 1,2-Diacyl-sn-glycerol (R03332, EC 3.1.4.11). Catalysed by phosphatidylinositol phospholipase C, delta: 109357350, 109356756, 109340327, 109340384, 109326813, 109328447, 109328448, 109356693, 109356694, 109360697.
  Inositol 1-phosphate => myo-Inositol. Inositol 1-phosphate + H2O <=> myo-Inositol + Orthophosphate (R01185, EC 3.1.3.25). Catalysed by myo-inositol-1(or 4)-monophosphatase: 109327170; inositol-phosphate phosphatase / L-galactose 1-phosphate phosphatase: 109334908, 109362898; inositol-phosphate phosphatase / L-galactose 1-phosphate phosphatase / histidinol-phosphatase: 109327793.
  1,2-Diacyl-sn-glycerol => Phosphatidate. ATP + 1,2-Diacyl-sn-glycerol <=> ADP + Phosphatidate (R02240, EC 2.7.1.107). Catalysed by diacylglycerol kinase (ATP): 109328519, 109351898, 109358603, 109362504, 109353746, 109362362, 109351810, 109343274, 109337234, 109344477, 109346899.
  Phosphatidate => CDP-diacylglycerol. CTP + Phosphatidate <=> Diphosphate + CDP-diacylglycerol (R01799, EC 2.7.7.41). Catalysed by phosphatidate cytidylyltransferase: 109345438, 109359405, 109330183, 109334465.
  1-Phosphatidyl-D-myo-inositol => 1-Phosphatidyl-1D-myo-inositol 4-phosphate. ATP + 1-Phosphatidyl-D-myo-inositol <=> ADP + 1-Phosphatidyl-1D-myo-inositol 4-phosphate (R03361, EC 2.7.1.67). Catalysed by phosphatidylinositol 4-kinase A: 109328058, 109344024; phosphatidylinositol 4-kinase B: 109358845, 109337625.
  1-Phosphatidyl-1D-myo-inositol 4-phosphate => 1-Phosphatidyl-D-myo-inositol 4,5-bisphosphate. ATP + 1-Phosphatidyl-1D-myo-inositol 4-phosphate <=> ADP + 1-Phosphatidyl-D-myo-inositol 4,5-bisphosphate (R03469, EC 2.7.1.68). Catalysed by 1-phosphatidylinositol-4-phosphate 5-kinase: 109363311, 109327157, 109335283, 109343290, 109355060, 109356516, 109360514, 109328055, 109352006, 109348183, 109361912, 109327313, 109357169, 109362917, 109327059, 109348358, 109335706, 109350364, 109337243, 109361002, 109339423.
  1-Phosphatidyl-D-myo-inositol 4,5-bisphosphate => D-myo-Inositol 1,4,5-trisphosphate + 1,2-Diacyl-sn-glycerol. 1-Phosphatidyl-D-myo-inositol 4,5-bisphosphate + H2O <=> D-myo-Inositol 1,4,5-trisphosphate + 1,2-Diacyl-sn-glycerol (R03435, EC 3.1.4.11). Catalysed by phosphatidylinositol phospholipase C, delta: 109357350, 109356756, 109340327, 109340384, 109326813, 109328447, 109328448, 109356693, 109356694, 109360697.
  1D-myo-Inositol 1,4-bisphosphate => myo-Inositol 4-phosphate. 1D-myo-Inositol 1,3,4-trisphosphate + H2O <=> D-myo-Inositol 3,4-bisphosphate + Orthophosphate (R03427, EC 3.1.3.57). Catalysed by 3'(2'), 5'-bisphosphate nucleotidase / inositol polyphosphate 1-phosphatase: 109362951.
  myo-Inositol 4-phosphate => myo-Inositol. myo-Inositol 4-phosphate + H2O <=> myo-Inositol + Orthophosphate (R01186, EC 3.1.3.25). Catalysed by myo-inositol-1(or 4)-monophosphatase: 109327170; inositol-phosphate phosphatase / L-galactose 1-phosphate phosphatase: 109334908, 109362898; inositol-phosphate phosphatase / L-galactose 1-phosphate phosphatase / histidinol-phosphatase: 109327793.
  1D-myo-Inositol 1,3,4-trisphosphate => D-myo-Inositol 3,4-bisphosphate. 1D-myo-Inositol 1,4-bisphosphate + H2O <=> myo-Inositol 4-phosphate + Orthophosphate (R03393, EC 3.1.3.57). Catalysed by 3'(2'), 5'-bisphosphate nucleotidase / inositol polyphosphate 1-phosphatase: 109362951.
  1D-myo-Inositol 1,3,4-trisphosphate => 1D-myo-Inositol 1,3,4,6-tetrakisphosphate. ATP + 1D-myo-Inositol 1,3,4-trisphosphate <=> ADP + 1D-myo-Inositol 1,3,4,6-tetrakisphosphate (R03429, EC 2.7.1.159). Catalysed by inositol-1,3,4-trisphosphate 5/6-kinase / inositol-tetrakisphosphate 1-kinase: 109328570, 109362481, 109332643, 109336804, 109327608, 109327002, 109350257, 109330496.
  1D-myo-Inositol 1,3,4,6-tetrakisphosphate => 1D-myo-Inositol 1,3,4,5,6-pentakisphosphate. ATP + 1D-myo-Inositol 1,3,4,6-tetrakisphosphate <=> ADP + 1D-myo-Inositol 1,3,4,5,6-pentakisphosphate (R03478, EC 2.7.1.140). Catalysed by inositol-polyphosphate multikinase: 109341590, 109354989, 109352161.
  1D-myo-Inositol 1,3,4,5,6-pentakisphosphate => Phytic acid. Phytic acid + ADP <=> 1D-myo-Inositol 1,3,4,5,6-pentakisphosphate + ATP (R05202, EC 2.7.1.158). Catalysed by inositol-pentakisphosphate 2-kinase: 109363302, 109339489, 109343173.
  Phytic acid => 1-Diphosinositol pentakisphosphate. ATP + Phytic acid <=> ADP + 1-Diphosinositol pentakisphosphate (R05799, EC 2.7.4.24). Catalysed by inositol-hexakisphosphate/diphosphoinositol-pentakisphosphate 1-kinase: 109354707, 109335973, 109347322.
  5-PP-InsP5 => 1D-myo-Inositol 1,5-bis(diphosphate) 2,3,4,6-tetrakisphosphate. ATP + 5-PP-InsP5 <=> ADP + 1D-myo-Inositol 1,5-bis(diphosphate) 2,3,4,6-tetrakisphosphate (R08964, EC 2.7.4.24). Catalysed by inositol-hexakisphosphate/diphosphoinositol-pentakisphosphate 1-kinase: 109354707, 109335973, 109347322.
  1D-myo-Inositol 1,3,4,5-tetrakisphosphate => 1D-myo-Inositol 1,3,4,5,6-pentakisphosphate. ATP + 1D-myo-Inositol 1,3,4,5-tetrakisphosphate <=> ADP + 1D-myo-Inositol 1,3,4,5,6-pentakisphosphate (R10953, EC 2.7.1.151). Catalysed by inositol-polyphosphate multikinase: 109341590, 109354989, 109352161.
  D-myo-Inositol 1,4,5-trisphosphate => 1D-myo-Inositol 1,4,5,6-tetrakisphosphate. ATP + D-myo-Inositol 1,4,5-trisphosphate <=> ADP + 1D-myo-Inositol 1,4,5,6-tetrakisphosphate (R05800, EC 2.7.1.151). Catalysed by inositol-polyphosphate multikinase: 109341590, 109354989, 109352161.
  1D-myo-Inositol 1,4,5,6-tetrakisphosphate => 1D-myo-Inositol 1,3,4,5,6-pentakisphosphate. ATP + 1D-myo-Inositol 1,4,5,6-tetrakisphosphate <=> ADP + 1D-myo-Inositol 1,3,4,5,6-pentakisphosphate (R05801, EC 2.7.1.151). Catalysed by inositol-polyphosphate multikinase: 109341590, 109354989, 109352161.
  1-Phosphatidyl-1D-myo-inositol 3-phosphate => 1-Phosphatidyl-D-myo-inositol. 1-Phosphatidyl-1D-myo-inositol 3-phosphate + H2O <=> 1-Phosphatidyl-D-myo-inositol + Orthophosphate (R03363, EC 3.1.3.67). Catalysed by phosphatidylinositol-3,4,5-trisphosphate 3-phosphatase and dual-specificity protein phosphatase PTEN: 109330484, 109333237, 109346392, 109356150, 109354416.
  1-Phosphatidyl-D-myo-inositol => 1-Phosphatidyl-1D-myo-inositol 3-phosphate. ATP + 1-Phosphatidyl-D-myo-inositol <=> ADP + 1-Phosphatidyl-1D-myo-inositol 3-phosphate (R03362, EC 2.7.1.137). Catalysed by phosphatidylinositol 3-kinase: 109349190, 109331135.
  1-Phosphatidyl-1D-myo-inositol 3-phosphate => 1-Phosphatidyl-1D-myo-inositol 3,5-bisphosphate. ATP + 1-Phosphatidyl-1D-myo-inositol 3-phosphate <=> ADP + 1-Phosphatidyl-1D-myo-inositol 3,5-bisphosphate (R05802, EC 2.7.1.150). Catalysed by 1-phosphatidylinositol-3-phosphate 5-kinase: 109354590, 109339406, 109346727, 109332891, 109345757, 109362289, 109356900, 109325834, 109337677, 109329870.
  1-Phosphatidyl-1D-myo-inositol 3,5-bisphosphate => 1-Phosphatidyl-1D-myo-inositol 5-phosphate. 1-Phosphatidyl-1D-myo-inositol 3,5-bisphosphate + H2O <=> 1-Phosphatidyl-1D-myo-inositol 5-phosphate + Orthophosphate (R10928, EC 3.1.3.95). Catalysed by myotubularin-related protein 1/2: 109340089, 109336030.
  Phosphatidylinositol-3,4,5-trisphosphate => 1-Phosphatidyl-D-myo-inositol 4,5-bisphosphate. Phosphatidylinositol-3,4,5-trisphosphate + H2O <=> 1-Phosphatidyl-D-myo-inositol 4,5-bisphosphate + Orthophosphate (R04513, EC 3.1.3.67). Catalysed by phosphatidylinositol-3,4,5-trisphosphate 3-phosphatase and dual-specificity protein phosphatase PTEN: 109330484, 109333237, 109346392, 109356150, 109354416.
  1-Phosphatidyl-1D-myo-inositol 4-phosphate => 1,2-Diacyl-sn-glycerol + 1D-myo-Inositol 1,4-bisphosphate. 1-Phosphatidyl-1D-myo-inositol 4-phosphate + H2O <=> 1D-myo-Inositol 1,4-bisphosphate + 1,2-Diacyl-sn-glycerol (R10952, EC 3.1.4.11). Catalysed by phosphatidylinositol phospholipase C, delta: 109357350, 109356756, 109340327, 109340384, 109326813, 109328447, 109328448, 109356693, 109356694, 109360697.
  1-Phosphatidyl-1D-myo-inositol 4-phosphate => 1-Phosphatidyl-D-myo-inositol. 1-Phosphatidyl-1D-myo-inositol 4-phosphate + H2O <=> 1-Phosphatidyl-D-myo-inositol + Orthophosphate (R11680, EC 3.1.3.-). Catalysed by phosphatidylinositol 4-phosphatase: 109348789, 109352635, 109333300, 109325290, 109331737.
  1-Phosphatidyl-D-myo-inositol => 1-Phosphatidyl-1D-myo-inositol 5-phosphate. ATP + 1-Phosphatidyl-D-myo-inositol <=> ADP + 1-Phosphatidyl-1D-myo-inositol 5-phosphate (R10951, EC 2.7.1.150). Catalysed by 1-phosphatidylinositol-3-phosphate 5-kinase: 109354590, 109339406, 109346727, 109332891, 109345757, 109362289, 109356900, 109325834, 109337677, 109329870.

Other genes on the map:
  109350472: calcium-dependent protein kinase 1-like [K02183]
  109336448: calmodulin [K02183]
  109356208: calmodulin-like [K02183]
  109356812: calmodulin [K02183]
  109354809: calmodulin [K02183]
  109340450: probable calcium-binding protein CML45 [K02183]
  109347445: calmodulin-3-like [K02183]
  109350755: probable calcium-binding protein CML45 [K02183]
  109346030: calmodulin-like [K02183]
  109358327: calmodulin [K02183]
  109360385: calmodulin [K02183]
  109329058: putative calmodulin-like protein 6 [K02183]
  109329059: calmodulin-like [K02183]
  109341150: calmodulin [K02183]
  109350318: calmodulin [K02183]
  109337039: calmodulin [K02183]
  109361585: calmodulin-4 [K02183]
  109336121: calmodulin-like protein 11 [K02183]
